A KEGG organism pathway
Organism: Scleropages formosus (Asian bonytongue) (Eukaryotes > Animals > Fishes > other Teleostei)
Projected from a reference pathway through KEGG orthologs, so not all of it need apply to this organism.

Reaction sequence 1
1. Palmitoyl-CoA => 3-Dehydrosphinganine. Palmitoyl-CoA + L-Serine <=> 3-Dehydrosphinganine + CoA + CO2 (R01281, EC 2.3.1.50). Catalysed by serine palmitoyltransferase: sptlc2a (108919642), sptlc2b (108922330), sptlc3 (108927136), sptlc1 (108929865).
2. 3-Dehydrosphinganine => Sphinganine. Sphinganine + NADP+ <=> 3-Dehydrosphinganine + NADPH + H+ (R02978, EC 1.1.1.102). Catalysed by 3-dehydrosphinganine reductase: kdsr (108937487).
3. Sphinganine => Dihydroceramide. Acyl-CoA + Sphinganine <=> CoA + Dihydroceramide (R06517, EC 2.3.1.291, 2.3.1.297, 2.3.1.298). Catalysed by sphingoid base N-palmitoyltransferase: 108920298, cers5 (108931341); very-long-chain ceramide synthase: cers2 (108925207); very-long-chain ceramide synthase / ultra-long-chain ceramide synthase: cers3a (108941195).
4. Dihydroceramide => N-Acylsphingosine. Dihydroceramide + 2 Ferrocytochrome b5 + Oxygen + 2 H+ <=> N-Acylsphingosine + 2 Ferricytochrome b5 + 2 H2O (R06519, EC 1.14.19.17). Catalysed by sphingolipid 4-desaturase/C4-monooxygenase: degs2 (108941515), degs1 (108942606).
5. N-Acylsphingosine => Sphingosine. N-Acylsphingosine + H2O <=> Fatty acid + Sphingosine (R01494, EC 3.5.1.23). Catalysed by alkaline ceramidase: acer2 (108938761); acid ceramidase: asah1b (108924408); neutral ceramidase: asah2 (108939518).

Reaction sequence 2
1. Sphingosine => Sphingosine 1-phosphate. Sphingosine + ATP <=> Sphingosine 1-phosphate + ADP (R01926, EC 2.7.1.91). Catalysed by sphingosine kinase: sphk2 (108925996), sphk1 (108940136).
2. Sphingosine 1-phosphate => Ethanolamine phosphate. Sphingosine 1-phosphate <=> Ethanolamine phosphate + Hexadecenal (R06516, EC 4.1.2.27). Catalysed by sphinganine-1-phosphate aldolase: sgpl1 (108932886).

Reaction sequence 3
1. N-Acylsphingosine => Galactosylceramide. UDP-alpha-D-galactose + N-Acylsphingosine <=> UDP + Galactosylceramide (R01500, EC 2.4.1.47). Catalysed by ceramide galactosyltransferase: ugt8 (108924325).
2. Galactosylceramide => Sulfatide. 3'-Phosphoadenylyl sulfate + Galactosylceramide <=> Adenosine 3',5'-bisphosphate + Sulfatide (R04017, EC 2.8.2.11). Catalysed by galactosylceramide sulfotransferase: gal3st1a (108932545), 108932879.
3. New starting compound: 1-Alkyl-2-acylglycerol => Galactosyl-1-alkyl-2-acylglycerol. 1-Alkyl-2-acylglycerol + UDP-alpha-D-galactose <=> Galactosyl-1-alkyl-2-acylglycerol + UDP (R10804, EC 2.4.1.47). Catalysed by ceramide galactosyltransferase: ugt8.
4. Galactosyl-1-alkyl-2-acylglycerol => Seminolipid. 3'-Phosphoadenylyl sulfate + Galactosyl-1-alkyl-2-acylglycerol <=> Adenosine 3',5'-bisphosphate + Seminolipid (R10805, EC 2.8.2.11). Catalysed by galactosylceramide sulfotransferase: gal3st1a, 108932879.

Further reactions
- Glucosylceramide => Lactosylceramide. Glucosylceramide + UDP-alpha-D-galactose <=> Lactosylceramide + UDP (R03354, EC 2.4.1.274). Catalysed by beta-1,4-galactosyltransferase 5: 108926445, b4galt5 (108937008).
- Dihydroceramide => Sphinganine. Dihydroceramide + H2O <=> Fatty acid + Sphinganine (R06518, EC 3.5.1.23). Catalysed by dihydroceramidase: 108921776, acer3 (108932388); acid ceramidase: asah1b; neutral ceramidase: asah2.
- Sphinganine => Sphinganine 1-phosphate. ATP + Sphinganine <=> ADP + Sphinganine 1-phosphate (R02976, EC 2.7.1.91). Catalysed by sphingosine kinase: sphk2, sphk1.
- Sphinganine 1-phosphate => Ethanolamine phosphate. Sphinganine 1-phosphate <=> Ethanolamine phosphate + Hexadecanal (R02464, EC 4.1.2.27). Catalysed by sphinganine-1-phosphate aldolase: sgpl1.
- Sphinganine 1-phosphate => Sphinganine. Sphinganine 1-phosphate + H2O <=> Sphinganine + Orthophosphate (R06520, EC 3.1.3.4). Catalysed by phospholipid phosphatase: plpp1a (108925052), plpp1b (108938114); sphingosine-1-phosphate phosphatase 1: sgpp1b (108919425), 108941948; sphingosine-1-phosphate phosphotase 2: sgpp2 (108932149).
- Phytoceramide => Phytosphingosine. Phytoceramide + H2O <=> Fatty acid + Phytosphingosine (R06528, EC 3.5.1.23). Catalysed by acid ceramidase: asah1b; neutral ceramidase: asah2.
- Ceramide 1-phosphate => N-Acylsphingosine. Ceramide 1-phosphate + H2O <=> N-Acylsphingosine + Orthophosphate (R06522, EC 3.1.3.4). Catalysed by phospholipid phosphatase: plpp1a, plpp1b; sphingosine-1-phosphate phosphatase 1: sgpp1b, 108941948; sphingosine-1-phosphate phosphotase 2: sgpp2.
- Galactosylceramide => N-Acylsphingosine. Galactosylceramide + H2O <=> D-Galactose + N-Acylsphingosine (R03617, EC 3.2.1.46). Catalysed by galactosylceramidase: galcb (108924125).
- Sphingomyelin => N-Acylsphingosine. Sphingomyelin + H2O <=> N-Acylsphingosine + Choline phosphate (R02541, EC 3.1.4.12). Catalysed by sphingomyelin phosphodiesterase: smpd1 (108921160); sphingomyelin phosphodiesterase 2: smpd2a (108939066); sphingomyelin phosphodiesterase 3: smpd3 (108926520), smpd5 (108927379); sphingomyelin phosphodiesterase 4: smpd4 (108923632); ectonucleotide pyrophosphatase/phosphodiesterase family member 7: 108939861.
- N-Acylsphingosine => Ceramide phosphoethanolamine. Phosphatidylethanolamine + N-Acylsphingosine <=> Ceramide phosphoethanolamine + 1,2-Diacyl-sn-glycerol (R13541, EC 2.7.8.48). Catalysed by ceramide phosphoethanolamine synthase / phosphatidylethanolamine phospholipase C: samd8b (108939647), 108942700, 114911058.
- Digalactosylceramide => Galactosylceramide. Digalactosylceramide + H2O <=> Galactosylceramide + D-Galactose (R04019, EC 3.2.1.22). Catalysed by alpha-galactosidase: gla (108922828).
- Sulfatide => Galactosylceramide. Sulfatide + H2O <=> Galactosylceramide + Sulfate (R04856, EC 3.1.6.8). Catalysed by arylsulfatase A: 108936325, 108936369.
- Digalactosylceramide => Digalactosylceramide sulfate. 3'-Phosphoadenylyl sulfate + Digalactosylceramide <=> Adenosine 3',5'-bisphosphate + Digalactosylceramide sulfate (R05105, EC 2.8.2.11). Catalysed by galactosylceramide sulfotransferase: gal3st1a, 108932879.
- Sphingosine => N-Acylsphingosine. Acyl-CoA + Sphingosine <=> CoA + N-Acylsphingosine (R01496, EC 2.3.1.291, 2.3.1.297, 2.3.1.298). Catalysed by sphingoid base N-palmitoyltransferase: 108920298, cers5; very-long-chain ceramide synthase: cers2; very-long-chain ceramide synthase / ultra-long-chain ceramide synthase: cers3a.
- Sphingosine => Psychosine. UDP-alpha-D-galactose + Sphingosine <=> UDP + Psychosine (R01928, EC 2.4.1.47). Catalysed by ceramide galactosyltransferase: ugt8.
- Psychosine => Sphingosine. Psychosine + H2O <=> D-Galactose + Sphingosine (R13179, EC 3.2.1.46). Catalysed by galactosylceramidase: galcb.
- Glucosylceramide => N-Acylsphingosine. Glucosylceramide + H2O <=> D-Glucose + N-Acylsphingosine (R01498, EC 3.2.1.45). Catalysed by glucosylceramidase: gba1 (108923984); non-lysosomal glucosylceramidase: gba2 (108924168).
- Lactosylceramide => Glucosylceramide. Lactosylceramide + H2O <=> Glucosylceramide + D-Galactose (R03355, EC 3.2.1.23). Catalysed by beta-galactosidase: glb1 (108940743).
- Lactosylceramide => Lactosylceramide sulfate. 3'-Phosphoadenylyl sulfate + Lactosylceramide <=> Adenosine 3',5'-bisphosphate + Lactosylceramide sulfate (R12960, EC 2.8.2.11). Catalysed by galactosylceramide sulfotransferase: gal3st1a, 108932879.
- Lactosylceramide sulfate => Lactosylceramide. Lactosylceramide sulfate + H2O <=> Lactosylceramide + Sulfate (R12961, EC 3.1.6.8). Catalysed by arylsulfatase A: 108936325, 108936369.
- Lactosylceramide sulfate => Gangliotriaosylceramide-II3 sulfate. UDP-N-acetyl-D-galactosamine + Lactosylceramide sulfate <=> UDP + Gangliotriaosylceramide-II3 sulfate (R12962, EC 2.4.1.92). Catalysed by (N-Acetylneuraminyl)-galactosylglucosylceramide N-acetylgalactosaminyltransferase: b4galnt1b (108918587), b4galnt1a (108939037).
- Gangliotriaosylceramide-II3 sulfate => Lactosylceramide sulfate. Gangliotriaosylceramide-II3 sulfate + H2O <=> Lactosylceramide sulfate + N-Acetyl-D-galactosamine (R12963, EC 3.2.1.52). Catalysed by hexosaminidase: hexb (108925107), hexa (108926576).
- Sphingosine 1-phosphate => Sphingosine. Sphingosine 1-phosphate + H2O <=> Sphingosine + Orthophosphate (R06521, EC 3.1.3.4). Catalysed by phospholipid phosphatase: plpp1a, plpp1b; sphingosine-1-phosphate phosphatase 1: sgpp1b, 108941948; sphingosine-1-phosphate phosphotase 2: sgpp2.
- GM4 => Galactosylceramide. Galactosylceramide + N-Acetylneuraminate <=> GM4 + H2O (R04018, EC 3.2.1.18). Catalysed by sialidase-1: neu1 (108935589).
- Globoside => alpha-D-Galactosyl-(1->4)-beta-D-galactosyl-(1->4)-beta-D-glucosyl-(1<->1)-ceramide. alpha-D-Galactosyl-(1->4)-beta-D-galactosyl-(1->4)-beta-D-glucosyl-(1<->1)-ceramide + N-Acetyl-D-galactosamine <=> Globoside + H2O (R04184, EC 3.2.1.52). Catalysed by hexosaminidase: hexb, hexa.
- alpha-D-Galactosyl-(1->4)-beta-D-galactosyl-(1->4)-beta-D-glucosyl-(1<->1)-ceramide => Lactosylceramide. alpha-D-Galactosyl-(1->4)-beta-D-galactosyl-(1->4)-beta-D-glucosyl-(1<->1)-ceramide + H2O <=> D-Galactose + Lactosylceramide (R03618, EC 3.2.1.22). Catalysed by alpha-galactosidase: gla.
- D-Galactosyl-N-acetyl-D-galactosaminyl-(N-acetylneuraminyl)-D-galactosyl-D-glucosylceramide => N-Acetyl-D-galactosaminyl-(N-acetylneuraminyl)-D-galactosyl-D-glucosylceramide. D-Galactosyl-N-acetyl-D-galactosaminyl-(N-acetylneuraminyl)-D-galactosyl-D-glucosylceramide + H2O <=> N-Acetyl-D-galactosaminyl-(N-acetylneuraminyl)-D-galactosyl-D-glucosylceramide + D-Galactose (R04633, EC 3.2.1.23). Catalysed by beta-galactosidase: glb1.
- N-Acetyl-D-galactosaminyl-(N-acetylneuraminyl)-D-galactosyl-D-glucosylceramide => GM3. N-Acetyl-D-galactosaminyl-(N-acetylneuraminyl)-D-galactosyl-D-glucosylceramide + H2O <=> GM3 + N-Acetyl-D-galactosamine (R04586, EC 3.2.1.52). Catalysed by hexosaminidase: hexb, hexa.
- GM3 => Lactosylceramide. Lactosylceramide + N-Acetylneuraminate <=> GM3 + H2O (R03491, EC 3.2.1.18). Catalysed by sialidase-1: neu1.
- GA1 => GA2. GA1 + H2O <=> GA2 + D-Galactose (R05112, EC 3.2.1.23). Catalysed by beta-galactosidase: glb1.
- GA2 => Lactosylceramide. GA2 + H2O <=> Lactosylceramide + N-Acetyl-D-galactosamine (R03492, EC 3.2.1.52). Catalysed by hexosaminidase: hexb, hexa.
- D-Glucosylsphingosine => Sphingosine. D-Glucosylsphingosine + H2O <=> D-Glucose + Sphingosine (R13178, EC 3.2.1.45). Catalysed by glucosylceramidase: gba1; non-lysosomal glucosylceramidase: gba2.

Other genes on the map
- psap (108925832): prosaposin isoform X1 [K12382]
- gm2a (108922869): ganglioside GM2 activator [K12383]

Name of this pathway: Sphingolipid metabolism - Scleropages formosus (Asian bonytongue)
KEGG pathway sfm00600
Class: Metabolism > Lipid metabolism

Modules complete in this genome
- Sphingosine biosynthesis (M00099)
- Sphingosine degradation (M00100)
- Sulfoglycolipids biosynthesis, ceramide/1-alkyl-2-acylglycerol => sulfatide/seminolipid (M00067)
- Ceramide biosynthesis (M00094)
